AMP biosynthesis via de novo pathway in Streptomyces griseoloalbus

Class: Purine metabolism. Proteins placed by automatic annotation (unreviewed entries).

Sub-pathway: AMP from IMP
Step 1 of 2: adenylosuccinate synthase (EC 6.3.4.4). Genes: purA (FHS32_005120, A0A7W8FBJ4)
  IMP + L-aspartate + GTP = N(6)-(1,2-dicarboxyethyl)-AMP + GDP + phosphate + 2 H(+) [RHEA:15753]
Step 2 of 2: adenylosuccinate lyase (EC 4.3.2.2). Genes: FHS32_002195 (A0A7W8F6Y9)
  N(6)-(1,2-dicarboxyethyl)-AMP = fumarate + AMP [RHEA:16853]
  (2S)-2-[5-amino-1-(5-phospho-beta-D-ribosyl)imidazole-4-carboxamido]succinate = 5-amino-1-(5-phospho-beta-D-ribosyl)imidazole-4-carboxamide + fumarate [RHEA:23920]
